A KEGG organism pathway
Organism: Rahnella sikkimica (Prokaryotes > Bacteria > Enterobacteria > Rahnella)
The steps and any description are KEGG's general ones. This genome's genes are matched to them by orthology.

Reactions:
* L-Tyrosine => L-Tyrosyl-tRNA(Tyr). ATP + L-Tyrosine + tRNA(Tyr) <=> AMP + Diphosphate + L-Tyrosyl-tRNA(Tyr) (R02918, EC 6.1.1.1). Catalysed by tyrosyl-tRNA synthetase: BV494_08630.
* L-Alanine => L-Alanyl-tRNA. ATP + L-Alanine + tRNA(Ala) <=> AMP + Diphosphate + L-Alanyl-tRNA (R03038, EC 6.1.1.7). Catalysed by alanyl-tRNA synthetase: BV494_20310.
* L-Arginine => L-Arginyl-tRNA(Arg). ATP + L-Arginine + tRNA(Arg) <=> AMP + Diphosphate + L-Arginyl-tRNA(Arg) (R03646, EC 6.1.1.19). Catalysed by arginyl-tRNA synthetase: BV494_08340.
* L-Asparagine => L-Asparaginyl-tRNA(Asn). ATP + L-Asparagine + tRNA(Asn) <=> AMP + Diphosphate + L-Asparaginyl-tRNA(Asn) (R03648, EC 6.1.1.22). Catalysed by asparaginyl-tRNA synthetase: BV494_02775.
* L-Cysteine => L-Cysteinyl-tRNA(Cys). ATP + L-Cysteine + tRNA(Cys) <=> AMP + Diphosphate + L-Cysteinyl-tRNA(Cys) (R03650, EC 6.1.1.16). Catalysed by cysteinyl-tRNA synthetase: BV494_11520.
* L-Glutamine => Glutaminyl-tRNA. ATP + L-Glutamine + tRNA(Gln) <=> AMP + Diphosphate + Glutaminyl-tRNA (R03652, EC 6.1.1.18). Catalysed by glutaminyl-tRNA synthetase: BV494_11020.
* Glycine => Glycyl-tRNA(Gly). ATP + Glycine + tRNA(Gly) <=> AMP + Diphosphate + Glycyl-tRNA(Gly) (R03654, EC 6.1.1.14). Catalysed by glycyl-tRNA synthetase alpha chain: BV494_16540; glycyl-tRNA synthetase beta chain: BV494_16535.
* L-Histidine => L-Histidyl-tRNA(His). ATP + L-Histidine + tRNA(His) <=> AMP + Diphosphate + L-Histidyl-tRNA(His) (R03655, EC 6.1.1.21). Catalysed by histidyl-tRNA synthetase: BV494_00490.
* L-Isoleucine => L-Isoleucyl-tRNA(Ile). ATP + L-Isoleucine + tRNA(Ile) <=> AMP + Diphosphate + L-Isoleucyl-tRNA(Ile) (R03656, EC 6.1.1.5). Catalysed by isoleucyl-tRNA synthetase: BV494_13685.
* L-Leucine => L-Leucyl-tRNA. ATP + L-Leucine + tRNA(Leu) <=> AMP + Diphosphate + L-Leucyl-tRNA (R03657, EC 6.1.1.4). Catalysed by leucyl-tRNA synthetase: BV494_11140.
* L-Lysine => L-Lysyl-tRNA. ATP + L-Lysine + tRNA(Lys) <=> AMP + Diphosphate + L-Lysyl-tRNA (R03658, EC 6.1.1.6). Catalysed by lysyl-tRNA synthetase, class II: BV494_20800.
* L-Methionine => L-Methionyl-tRNA. ATP + L-Methionine + tRNA(Met) <=> AMP + Diphosphate + L-Methionyl-tRNA (R03659, EC 6.1.1.10). Catalysed by methionyl-tRNA synthetase: metG (BV494_08140).
* L-Methionyl-tRNA + 10-Formyltetrahydrofolate <=> Tetrahydrofolate + N-Formylmethionyl-tRNA (R03940, EC 2.1.2.9). Catalysed by methionyl-tRNA formyltransferase: BV494_14900.
* L-Phenylalanine => L-Phenylalanyl-tRNA(Phe). ATP + L-Phenylalanine + tRNA(Phe) <=> AMP + Diphosphate + L-Phenylalanyl-tRNA(Phe) (R03660, EC 6.1.1.20). Catalysed by phenylalanyl-tRNA synthetase alpha chain: BV494_08945; phenylalanyl-tRNA synthetase beta chain: BV494_08940.
* L-Proline => L-Prolyl-tRNA(Pro). ATP + L-Proline + tRNA(Pro) <=> AMP + Diphosphate + L-Prolyl-tRNA(Pro) (R03661, EC 6.1.1.15). Catalysed by prolyl-tRNA synthetase: BV494_21400.
* L-Serine => L-Seryl-tRNA(Ser). ATP + L-Serine + tRNA(Ser) <=> AMP + Diphosphate + L-Seryl-tRNA(Ser) (R03662, EC 6.1.1.11). Catalysed by seryl-tRNA synthetase: BV494_02595.
* L-Threonine => L-Threonyl-tRNA(Thr). ATP + L-Threonine + tRNA(Thr) <=> AMP + Diphosphate + L-Threonyl-tRNA(Thr) (R03663, EC 6.1.1.3). Catalysed by threonyl-tRNA synthetase: BV494_08965.
* L-Tryptophan => L-Tryptophanyl-tRNA(Trp). ATP + L-Tryptophan + tRNA(Trp) <=> AMP + Diphosphate + L-Tryptophanyl-tRNA(Trp) (R03664, EC 6.1.1.2). Catalysed by tryptophanyl-tRNA synthetase: BV494_15340.
* L-Valine => L-Valyl-tRNA(Val). ATP + L-Valine + tRNA(Val) <=> AMP + Diphosphate + L-Valyl-tRNA(Val) (R03665, EC 6.1.1.9). Catalysed by valyl-tRNA synthetase: BV494_19540.
* L-Aspartate => L-Aspartyl-tRNA(Asp). tRNA(Asp) + L-Aspartate + ATP <=> L-Aspartyl-tRNA(Asp) + Diphosphate + AMP (R05577, EC 6.1.1.12). Catalysed by aspartyl-tRNA synthetase: BV494_08280.
* L-Glutamate => L-Glutamyl-tRNA(Glu). tRNA(Glu) + L-Glutamate + ATP <=> L-Glutamyl-tRNA(Glu) + Diphosphate + AMP (R05578, EC 6.1.1.17). Catalysed by glutamyl-tRNA synthetase: BV494_00875.
* L-Serine => L-Seryl-tRNA(Sec). ATP + L-Serine + tRNA(Sec) <=> AMP + Diphosphate + L-Seryl-tRNA(Sec) (R08218, EC 6.1.1.11). Catalysed by seryl-tRNA synthetase: BV494_02595.
* L-Seryl-tRNA(Sec) => L-Selenocysteinyl-tRNA(Sec). L-Seryl-tRNA(Sec) + Selenophosphoric acid <=> L-Selenocysteinyl-tRNA(Sec) + Orthophosphate (R08219, EC 2.9.1.1). Catalysed by L-seryl-tRNA(Ser) seleniumtransferase: BV494_19030.

Other genes on the map:
* BV494_00885: tRNA-Ala [K14218]
* BV494_00890: tRNA-Ala [K14218]
* BV494_14850: tRNA-Ala [K14218]
* BV494_17590: tRNA-Ala [K14218]
* BV494_21445: tRNA-Ala [K14218]
* BV494_21470: tRNA-Ala [K14218]
* BV494_01260: tRNA-Arg [K14219]
* BV494_11330: tRNA-Arg [K14219]
* BV494_17790: tRNA-Arg [K14219]
* BV494_20325: tRNA-Arg [K14219]
* BV494_20330: tRNA-Arg [K14219]
* BV494_20335: tRNA-Arg [K14219]
* BV494_03230: tRNA-Asn [K14220]
* BV494_03460: tRNA-Asn [K14220]
* BV494_04090: tRNA-Asn [K14220]
* BV494_04130: tRNA-Asn [K14220]
* BV494_17605: tRNA-Asp [K14221]
* BV494_09950: tRNA-Cys [K14222]
* BV494_11065: tRNA-Gln [K14223]
* BV494_11070: tRNA-Gln [K14223]
* BV494_11080: tRNA-Gln [K14223]
* BV494_16895: tRNA-Glu [K14224]
* BV494_18265: tRNA-Glu [K14224]
* BV494_18450: tRNA-Glu [K14224]
* BV494_20575: tRNA-Glu [K14224]
* BV494_09955: tRNA-Gly [K14225]
* BV494_14640: tRNA-Gly [K14225]
* BV494_14645: tRNA-Gly [K14225]
* BV494_14650: tRNA-Gly [K14225]
* BV494_18310: tRNA-Gly [K14225]
* BV494_20805: tRNA-Gly [K14225]
* BV494_17795: tRNA-His [K14226]
* BV494_14855: tRNA-Ile [K14227]
* BV494_17585: tRNA-Ile [K14227]
* BV494_21440: tRNA-Ile [K14227]
* BV494_21475: tRNA-OTHER [K14227]
* BV494_09945: tRNA-Leu [K14228]
* BV494_11060: tRNA-Leu [K14228]
* BV494_13940: tRNA-Leu [K14228]
* BV494_13945: tRNA-Leu [K14228]
* BV494_13950: tRNA-Leu [K14228]
* BV494_14335: tRNA-Leu [K14228]
* BV494_17800: tRNA-Leu [K14228]
* BV494_19570: tRNA-Leu [K14228]
* BV494_00855: tRNA-Lys [K14229]
* BV494_10000: tRNA-Lys [K14229]
* BV494_10760: tRNA-Lys [K14229]
* BV494_10765: tRNA-Lys [K14229]
* BV494_10775: tRNA-Lys [K14229]
* BV494_11055: tRNA-Met [K14230]
* BV494_11075: tRNA-Met [K14230]
* BV494_14330: tRNA-Met [K14230]
* BV494_19785: tRNA-Met [K14230]
* BV494_21155: tRNA-Met [K14230]
* BV494_21160: tRNA-Met [K14230]
* BV494_21165: tRNA-Met [K14230]
* BV494_12805: tRNA-Phe [K14231]
* BV494_14770: tRNA-Phe [K14231]
* BV494_16265: tRNA-Pro [K14232]
* BV494_17805: tRNA-Pro [K14232]
* BV494_02945: tRNA-Ser [K14233]
* BV494_02950: tRNA-Ser [K14233]
* BV494_03400: tRNA-Ser [K14233]
* BV494_08400: tRNA-Ser [K14233]
* BV494_20320: tRNA-Ser [K14233]
* BV494_00085: tRNA-Thr [K14234]
* BV494_14835: tRNA-Thr [K14234]
* BV494_18300: tRNA-Thr [K14234]
* BV494_18315: tRNA-Thr [K14234]
* BV494_17610: tRNA-Trp [K14235]
* BV494_03585: tRNA-Tyr [K14236]
* BV494_18305: tRNA-Tyr [K14236]
* BV494_00860: tRNA-Val [K14237]
* BV494_00865: tRNA-Val [K14237]
* BV494_00870: tRNA-Val [K14237]
* BV494_08740: tRNA-Val [K14237]
* BV494_08745: tRNA-Val [K14237]

This pathway is Aminoacyl-tRNA biosynthesis - Rahnella sikkimica.
KEGG pathway rox00970
Class: Genetic Information Processing > Translation
